# Starch and sucrose metabolism - Aceticella autotrophica
KEGG pathway aaut00500
Organism: Aceticella autotrophica (Prokaryotes > Bacteria > Clostridia > Aceticella)
Projected from a reference pathway through KEGG orthologs, so not all of it need apply to this organism.
Only part of this genome's gene assignments is listed here.
Class: Metabolism > Carbohydrate metabolism

Glycogen biosynthesis, glucose-1P => glycogen/starch (module M00854, complete in this genome):
1. D-Glucose 1-phosphate => UDP-glucose. UTP + D-Glucose 1-phosphate <=> Diphosphate + UDP-glucose (R00289, EC 2.7.7.9). Catalysed by UTP--glucose-1-phosphate uridylyltransferase: galU (ACETAC_03810).
2. UDP-glucose => Amylose. Reaction R00292.
3. From the substrate of step 1: D-Glucose 1-phosphate => ADP-glucose. ATP + D-Glucose 1-phosphate <=> Diphosphate + ADP-glucose (R00948, EC 2.7.7.27). Catalysed by glucose-1-phosphate adenylyltransferase: ACETAC_02045, glgD (ACETAC_02050).
4. ADP-glucose => Amylose. ADP-glucose + Amylose <=> ADP + Amylose (R02421, EC 2.4.1.21). Catalysed by starch synthase: glgA (ACETAC_02055).
5. Amylose <=> Starch (R02110, EC 2.4.1.18). Catalysed by 1,4-alpha-glucan branching enzyme: glgB (ACETAC_02040).

Glycogen degradation, glycogen => glucose-6P (module M00855, partly present):
1. Starch => D-Glucose 1-phosphate. Starch + Orthophosphate <=> Amylose + D-Glucose 1-phosphate (R02111, EC 2.4.1.1). Catalysed by glycogen phosphorylase: ACETAC_02060, glgP (ACETAC_04400); pullulanase: pulA (ACETAC_00940).
2. D-Glucose 1-phosphate <=> D-Glucose 6-phosphate (R08639, EC 5.4.2.2). Catalysed by phosphoglucomutase: ACETAC_05405; phosphomannomutase / phosphoglucomutase: ACETAC_03805.

Further reactions:
* D-Glucose => D-Glucose 6-phosphate. ATP + D-Glucose <=> ADP + D-Glucose 6-phosphate (R00299, EC 2.7.1.2). Catalysed by glucokinase: ACETAC_09365.
* D-Glucose 6-phosphate <=> D-Fructose 6-phosphate (R00771, EC 5.3.1.9). Catalysed by glucose-6-phosphate isomerase: ACETAC_04395.
* Maltose => alpha-Maltose 1-phosphate. ATP + Maltose <=> ADP + alpha-Maltose 1-phosphate (R09945, EC 2.7.1.175). Catalysed by maltokinase: ACETAC_02030.

Modules complete in this genome:
* Glycogen biosynthesis, glucose-1P => glycogen/starch (M00854)
